seleno-amino acid biosynthesis (plants)

Organism: Solanum pennellii
Source: SpennelliiCyc enzyme list, placed on PMN pathways by enzyme name (computationally predicted pathway/genome database)

Reaction steps:
1. L-serine + acetyl-CoA => O-acetyl-L-serine + coenzyme A (EC 2.3.1.30; SERINE-O-ACETTRAN-RXN)
   enzyme: serine acetyltransferase, encoded by Sopen07g033540, Sopen02g027650, Sopen10g002000, Sopen12g003710
2. O-acetyl-L-serine + hydrogen selenide => L-selenocysteine + acetate + H+ (EC 2.5.1.47; RXN-12726)
   no enzyme is linked to this step in the database
3. L-selenocysteine + O-phospho-L-homoserine => phosphate + L-selenocystathionine (EC 2.5.1; RXN-12728)
   no enzyme is linked to this step in the database
4. L-selenocystathionine + H2O => seleno-L-homocysteine + pyruvate + ammonium (EC 4.4.1.13; RXN-12729)
   no enzyme is linked to this step in the database
5. seleno-L-homocysteine + 5-methyltetrahydropteroyl tri-L-glutamate => L-selenomethionine + tetrahydropteroyl tri-L-glutamate (EC 2.1.1.14; RXN-12730)
   no enzyme is linked to this step in the database

Genes (4): Sopen07g033540, Sopen02g027650, Sopen10g002000, Sopen12g003710

Identifier: PWY-6936
Synonyms: Se-amino acid biosynthesis; L-selenocysteine and L-selenomethionine biosynthesis
Pathway class: Other Amino Acid Biosynthesis
Evidence in the reference record: computational

Summary (from the reference record of this pathway):
General Background Selenium is an essential micronutrient for animals and humans but has not yet been proven to be an essential micronutrient for land plants [PMID 11683552, 16307305]. There is evidence, however, of Chlamydomonas proteins that contains a selenocysteine residue suggesting that algal species might also require Se0 [PMID 17105189, 12110581]. The health requirement of Se0 for humans and animals can be met by crops and forage plants that contain selenocompounds. Helianthus annuus among the oilseed crops was shown to be a good source for this micronutrient [PMID 15012198]. In addition, there is evidence that certain seleno-compounds, including selenomethionine, have anti-carcinogenic properties [PMID 14748935]. Despite its importance as a micronutrient, higher concentrations of Se0 are toxic to humans, other animals, and plants largely because transporters and enzymes involved in sulfur and sulfo-compound metabolism can often erroneously substitute Se0 for sulfur and can misincorporate seleno-amino acids into proteins [PMID 21913064, 12753978, 16661781]. In general, plants take up both selenate and selenite from soil. A series of reduction steps converts selenate to selenide / hydrogen selenide and this is assimilated into the seleno-amino acids selenocysteine and selenomethionine [PMID 19309459]. In Se accumulator plants, these seleno-amino acids may be modified to create organic seleno-compounds for storage. Seasonal weeds like Silene gallica and Avena sterilis ludoviciana along with perennial weeds like Cirsium arvense employ this strategy and accumulate high amounts of Se0 [PMID 19800657]. Se accumulation can help to protect plants against attacks by prairie dogs, insects, and fungi (see refs in [PMID 21628258]). Other plants, like Arabidopsis thaliana col generate seleno-compounds as well, but rather than storing them, they transform them into less toxic volatile compounds such as dimethyl selenide (DMSe) that can then be released from the plants [PMID 10759525]. This process is also called phytovolatilization [PMID 19656903]. While these strategies directly benefit the plants that employ them, they can also be put to use for the phytoremediation of seleniferous soils that contain dangerously high amounts of Se0. Numerous insights into endogenous seleno-compound metabolism in plants have been gained through efforts to engineer plants that show improved selenium phytoremediation abilities [PMID 15005814, 19800657, 19893365, 17445958, 10759525]. About this pathway Selenocysteine formation likely parallels the cysteine biosynthetic pathway in plants, and may use many of the same enzymes.The first step in cysteine biosynthesis involes a serine acetyltransferase (SAT). While there is definite evidence of enzymes capable of producing O-acetyl-L-serine in Arabidopsis and many other plant species, these enzymes have not yet been explicitly linked to selenium metabolism in planta. In fact, when SAT activity is compared across different Astragalus species that accumulate vastly different levels of selenium, no correlation is detected [PMID 15941393]. Selenocysteine formation is likely to be catalyzed by O-acetyl-L-serine (thiol) lyase (OAS-TL) enzymes and selenocysteine production in the presence of O-acteyl-serine has been measured in a number of plants including including Pisum sativum (pea), clover, and several Astralagus species. This activity could be competitively inhibited by sulfur, and conversely, cysteine biosynthesis could be competetively inhibited by selenium, arguing that these reactions are catalyzed by the same enzymes. Direct evidence for OAS-TL-based production of selenocysteine has only been demonstrated in the bacteria Paracoccus denitrificans to date [PMID 14692], but it is likely that plant OAS-TLs catalyze this reaction, too. L-selenocystathionine production probably depends on the activity of the cystathionine synthase enzymes that play a comparable role in sulfate metabolism. Over-expression of an Arabidopsis CGS1 enzyme in Brassica juncea appears to increase flux through this pathway and leads to higher levels of volatile selenium compound production [PMID 14618405]. Evidence for activity of the next enzyme in the pathway, β-(seleno)cystathionine lyase can be detected in plant extracts from several species including selenium non-accumulators, such as spinach (see L-cystathione β-lyase / β L-selenocystathionase ), pea and Se accumulators, such as Astragalus bisulcatus. As seen for many other enzymes in this pathway, it is active with both the sulfur and selenium analogs. The final step toward selenomethionine biosynthesis could be catalyzed by at least three different types of enzymes if the proteins involved in methionine biosynthesis II also participate in selenomethionine (Se-Met) metabolism. For instance, E.coli has both cobalamin-dependent (2.1.1.13) and cobalamin-independent enzymes (2.1.1.14) that can catalyze the formation of Se-Met [PMID 11078203]. No cobalamin-independent candidates have been found in Arabidopsis. On the other hand, it does have three cobalamin-independent methionine synthases (see 2.1.14) which could also potentially accept selenohomocysteine, but their role in seleno-amino acid biosynthesis has not yet been tested [PMID 15024005]. These seleno-amino acids can be misincorporated during protein synthesis. To prevent this, selenium accumulating or hyperaccumulating plants typically transform them into non-coding seleno-amino acids, such as Se-methylselenocysteine or other related compounds. Non-accumulating plants employ a different strategy and further metabolize these seleno-amino acids into the production of volatile compounds that can be released into the atmosphere [PMID 16307305].
